Pathway: Arginine biosynthesis - Candidatus Hepatoplasma crinochetorum
KEGG pathway hcr00220
Organism: Candidatus Hepatoplasma crinochetorum (Prokaryotes > Bacteria > Mycoplasmatota > Hepatoplasma)
Derived from the reference map by orthology, which does not show that the pathway is active here.
Class: Metabolism > Amino acid metabolism

## Reactions
- Carbamoyl phosphate => L-Citrulline. Carbamoyl phosphate + L-Ornithine <=> Orthophosphate + L-Citrulline (R01398, EC 2.1.3.3). Catalysed by ornithine carbamoyltransferase: argF (X271_00225).
- Ammonia <=> Carbamoyl phosphate. ATP + Ammonia + HCO3- <=> ADP + Carbamoyl phosphate + H2O (R00150, EC 2.7.2.2). Catalysed by carbamate kinase: arcC1_1 (X271_00227).
- L-Arginine <=> L-Citrulline. L-Arginine + H2O <=> L-Citrulline + Ammonia (R00552, EC 3.5.3.6). Catalysed by arginine deiminase: arcA (X271_00224).
